Cysteine Metabolism in Streptomyces yerevanensis NRRL B 16943
Subsystem of EMBL GEMs Streptomyces yerevanensis NRRL B 16943, a genome-scale metabolic model of Streptomyces yerevanensis NRRL B 16943. It holds 9 reactions and 17 genes.
The model file names no subsystems; reactions are grouped by the subsystem or pathway that their identifiers have in BiGG, VMH, KEGG or MetaCyc, so a group may be only a fragment of its pathway.

1. Alanyl aminopeptidase (cys-gly), EC 3.4.13.18
   Cys-Gly + H2O → L-Cysteine + Glycine  (cytosol)
   Genes: WP_033325470.1 or WP_033327995.1

2. Cysteine Desulfhydrase, EC 4.4.1.8
   L-Cysteine + H2O → Hydrogen sulfide + Ammonium + Pyruvate  (cytosol)
   Genes: WP_033317868.1 or WP_033321274.1

3. Cysteine synthase, EC 2.5.1.65
   O-Acetyl-L-serine + Hydrogen sulfide → Acetate + L-Cysteine + H+  (cytosol)
   Genes: WP_033318561.1 or WP_033325898.1 or WP_033327467.1 or WP_078491621.1

4. Sulfate adenyltransferase, EC 2.7.7.4
   ATP + GTP + H2O + Sulfate → Adenosine 5'-phosphosulfate + GDP + Phosphate + Diphosphate  (cytosol)
   Genes: WP_033319627.1 or (WP_033329666.1 and WP_051745936.1)

5. Adenylyl-sulfate kinase, EC 2.7.1.25
   Adenosine 5'-phosphosulfate + ATP → ADP + H+ + 3'-Phosphoadenylyl sulfate  (cytosol)
   Genes: WP_051745707.1 or (WP_033329666.1 and WP_051745936.1)

6. Phosphoadenylyl-sulfate reductase (thioredoxin), EC 1.8.4.8
   3'-Phosphoadenylyl sulfate + Reduced thioredoxin → 2 H+ + Adenosine 3',5'-bisphosphate + Sulfite + Oxidized thioredoxin  (cytosol)
   Genes: WP_033319071.1 or WP_033321301.1 or WP_033329203.1

7. 3',5'-bisphosphate nucleotidase, EC 3.1.3.7
   H2O + Adenosine 3',5'-bisphosphate → AMP + Phosphate  (cytosol)

8. Serine O-acetyltransferase, EC 2.3.1.30
   Acetyl-CoA + L-Serine ⇌ O-Acetyl-L-serine + CoA  (cytosol)
   Genes: WP_033317897.1

9. O-acetyl-L-serine sulfhydrylase, EC 2.5.1.47
   O-Acetyl-L-serine + Thiosulfate → Acetate + S-Sulfo-L-cysteine  (cytosol)
   Genes: WP_033318523.1